Il11
Organism: Mus musculus (translated from human by orthology)
Identifier: P47873
Protein name: Interleukin-11

Regulation collected from pathway and interaction resources:
1. Foxl2 (Forkhead box protein L2) activates Il11 [SPIKE; PMID 17360647]
2. Signalling regulators without a cited paper, each activates Il11: Creb1, Hgf, Il10, Ptgs2, Pth, Tgfb1 [Wang]
3. Signalling regulators without a cited paper, each inhibits Il11: Tnfrsf11b [Wang]
4. Jund (Transcription factor JunD) induces transcription of Il11 [CytReg, ExTRI; PMID 12929935, 19665600, 20927330, 21931225, 24036113, 7806493, 9488674]
5. Fosb (Protein FosB) induces transcription of Il11 [CytReg, ExTRI, NTNU.Curated; PMID 19665600, 20927330, 21931225]
6. Fosl1 (Fos-related antigen 1) induces transcription of Il11 [CytReg, ExTRI; PMID 12929935, 22253262, 9488674]
7. Jun (Transcription factor Jun) induces transcription of Il11 [CytReg; PMID 12929935, 15546613, 9488674]
8. Fosl2 (Fos-related antigen 2) induces transcription of Il11 [CytReg; PMID 12929935, 9488674]
9. Atf2 (Cyclic AMP-dependent transcription factor ATF-2) induces transcription of Il11 [CytReg; PMID 15546613]
10. Hmga2 (High mobility group protein HMGI-C) induces transcription of Il11 [CytReg; PMID 26964871]
11. Hoxa10 (Homeobox protein Hox-A10) represses transcription of Il11 [GEREDB, TRRUST, DoRothEA confidence D; PMID 20478621]
12. Junb (Transcription factor JunB) induces transcription of Il11 [CytReg; PMID 12929935]
13. Nr3c1 (Glucocorticoid receptor) represses transcription of Il11 [ExTRI, NTNU.Curated; PMID 21931225]
14. Smad1 (SMAD family member 1) induces transcription of Il11 [CytReg; PMID 20927330]
15. Transcription factors without a cited paper, each regulates transcription of Il11: Foxl2 [TFe, DoRothEA confidence A]
16. Binding partners, no direction known: Csf3 [Cui2007, Wang]